One subsystem of Am_c (haecon-GEM), a genome-scale metabolic model of Haemonchus contortus: 16 reactions and 5 genes.

1. MAR02129, EC 1.14.13.-
   calcidiol + H+ + NADPH + O2 -> 23s,25-dihydroxyvitamin D3 + H2O + NADP+  (cytosol)
   Genes: V3C99_013139 or V3C99_015041 or V3C99_015153 or V3C99_015162

2. MAR02131, EC 1.14.13.-
   23s,25-dihydroxyvitamin D3 + H+ + NADH + O2 -> 23S,25,26-trihydroxyvitamin D3 + H2O + NAD+  (cytosol)
   Genes: V3C99_013139 or V3C99_015041 or V3C99_015153 or V3C99_015162

3. MAR02133, EC 1.14.13.-
   23S,25,26-trihydroxyvitamin D3 + O2 -> 25-hydroxyvitamin D3-26,23-lactol + H2O2  (cytosol)
   Genes: V3C99_013139 or V3C99_015041 or V3C99_015153 or V3C99_015162

4. MAR02135, EC 1.14.13.-
   25-hydroxyvitamin D3-26,23-lactol + O2 -> 25-hydroxyvitamin D3-26,23-lactone + H2O2  (cytosol)
   Genes: V3C99_013139 or V3C99_015041 or V3C99_015153 or V3C99_015162

5. MAR02130, EC 1.14.13.-
   calcidiol + H+ + NADPH + O2 -> 23s,25-dihydroxyvitamin D3 + H2O + NADP+  (mitochondria)
   Genes: V3C99_013139 or V3C99_015041 or V3C99_015153 or V3C99_015162

6. MAR02132, EC 1.14.13.-
   23s,25-dihydroxyvitamin D3 + H+ + NADH + O2 -> 23S,25,26-trihydroxyvitamin D3 + H2O + NAD+  (mitochondria)
   Genes: V3C99_013139 or V3C99_015041 or V3C99_015153 or V3C99_015162

7. MAR02134, EC 1.14.13.-
   23S,25,26-trihydroxyvitamin D3 + O2 -> 25-hydroxyvitamin D3-26,23-lactol + H2O2  (mitochondria)
   Genes: V3C99_013139 or V3C99_015041 or V3C99_015153 or V3C99_015162

8. MAR02136, EC 1.14.13.-
   25-hydroxyvitamin D3-26,23-lactol + O2 -> 25-hydroxyvitamin D3-26,23-lactone + H2O2  (mitochondria)
   Genes: V3C99_013139 or V3C99_015041 or V3C99_015153 or V3C99_015162

9. MAR02137, EC 1.14.13.126
   calcidiol + H+ + NADPH + O2 -> (24R)-24,25-dihydroxycalciol + H2O + NADP+  (cytosol)
   Genes: V3C99_012602

10. MAR02139, EC 1.14.13.126
   (24R)-24,25-dihydroxycalciol + H+ + NADH + O2 -> calcitetrol + H2O + NAD+  (cytosol)
   Genes: V3C99_012602

11. MAR02142, EC 1.14.13.-
   calcitetrol + H+ + NADPH + O2 -> 24-oxo-1alpha,25-dihydroxyvitamin D3 + 2 H2O + NADP+  (cytosol)
   Genes: V3C99_013139 or V3C99_015041 or V3C99_015153 or V3C99_015162

12. MAR02144, EC 1.14.13.-
   24-oxo-1alpha,25-dihydroxyvitamin D3 + H+ + NADPH + O2 -> 24-oxo-1alpha,23,25-trihydroxyvitamin D3 + H2O + NADP+  (cytosol)
   Genes: V3C99_013139 or V3C99_015041 or V3C99_015153 or V3C99_015162

13. MAR02138, EC 1.14.13.126
   calcidiol + H+ + NADPH + O2 -> (24R)-24,25-dihydroxycalciol + H2O + NADP+  (mitochondria)
   Genes: V3C99_012602

14. MAR08006
   (24R)-24,25-dihydroxycalciol + H+ + NADPH + O2 -> calcitetrol + H2O + NADP+  (mitochondria)

15. MAR02143, EC 1.14.13.-
   calcitetrol + H+ + NADPH + O2 -> 24-oxo-1alpha,25-dihydroxyvitamin D3 + 2 H2O + NADP+  (mitochondria)
   Genes: V3C99_013139 or V3C99_015041 or V3C99_015153 or V3C99_015162

16. MAR02145, EC 1.14.13.-
   24-oxo-1alpha,25-dihydroxyvitamin D3 + H+ + NADPH + O2 -> 24-oxo-1alpha,23,25-trihydroxyvitamin D3 + H2O + NADP+  (mitochondria)
   Genes: V3C99_013139 or V3C99_015041 or V3C99_015153 or V3C99_015162

Genes: V3C99_013139, V3C99_015041, V3C99_015153, V3C99_015162, V3C99_012602

Subsystem: Vitamin D metabolism